Fatty acid biosynthesis - Pseudidiomarina andamanensis
KEGG pathway panm00061
Organism: Pseudidiomarina andamanensis (Prokaryotes > Bacteria > other Gammaproteobacteria > Pseudidiomarina)
Derived from the reference map by orthology, which does not show that the pathway is active here.
Only part of this genome's gene assignments is listed here.
Class: Metabolism > Lipid metabolism

[Fatty acid biosynthesis, elongation (module M00083, complete in this genome)]
(1) Acetyl-[acyl-carrier protein] + Malonyl-[acyl-carrier protein] => Acetoacetyl-[acp]. Acetyl-[acyl-carrier protein] + Malonyl-[acyl-carrier protein] <=> Acetoacetyl-[acp] + CO2 + Acyl-carrier protein (R04355, EC 2.3.1.41). Catalysed by 3-oxoacyl-[acyl-carrier-protein] synthase I: D3795_00765.
(2) Acetoacetyl-[acp] <=> (3R)-3-Hydroxybutanoyl-[acyl-carrier protein]. Reaction R04533.
(3) (3R)-3-Hydroxybutanoyl-[acyl-carrier protein] <=> But-2-enoyl-[acyl-carrier protein]. (3R)-3-Hydroxybutanoyl-[acyl-carrier protein] <=> But-2-enoyl-[acyl-carrier protein] + H2O (R04428, EC 4.2.1.59). Catalysed by 3-hydroxyacyl-[acyl-carrier protein] dehydratase / trans-2-decenoyl-[acyl-carrier protein] isomerase: fabA (D3795_02970); 3-hydroxyacyl-[acyl-carrier-protein] dehydratase: fabZ (D3795_02310).
(4) But-2-enoyl-[acyl-carrier protein] <=> Butyryl-[acp]. Reaction R04429 or R04430.
(5) Butyryl-[acp] + Malonyl-[acyl-carrier protein] => 3-Oxohexanoyl-[acp]. Butyryl-[acp] + Malonyl-[acyl-carrier protein] <=> 3-Oxohexanoyl-[acp] + CO2 + Acyl-carrier protein (R04952, EC 2.3.1.41). Catalysed by 3-oxoacyl-[acyl-carrier-protein] synthase I: D3795_00765.
(6) 3-Oxohexanoyl-[acp] <=> (3R)-3-Hydroxyhexanoyl-[acyl-carrier protein]. Reaction R04953.
(7) (3R)-3-Hydroxyhexanoyl-[acyl-carrier protein] <=> trans-Hex-2-enoyl-[acp]. (3R)-3-Hydroxyhexanoyl-[acyl-carrier protein] <=> trans-Hex-2-enoyl-[acp] + H2O (R04954, EC 4.2.1.59). Catalysed by 3-hydroxyacyl-[acyl-carrier protein] dehydratase / trans-2-decenoyl-[acyl-carrier protein] isomerase: fabA; 3-hydroxyacyl-[acyl-carrier-protein] dehydratase: fabZ.
(8) trans-Hex-2-enoyl-[acp] <=> Hexanoyl-[acp]. Reaction R04955 or R04956.
(9) Hexanoyl-[acp] + Malonyl-[acyl-carrier protein] => 3-Oxooctanoyl-[acp]. Hexanoyl-[acp] + Malonyl-[acyl-carrier protein] <=> 3-Oxooctanoyl-[acp] + CO2 + Acyl-carrier protein (R04957, EC 2.3.1.41). Catalysed by 3-oxoacyl-[acyl-carrier-protein] synthase I: D3795_00765.
(10) 3-Oxooctanoyl-[acp] <=> (3R)-3-Hydroxyoctanoyl-[acyl-carrier protein]. Reaction R04536.
(11) (3R)-3-Hydroxyoctanoyl-[acyl-carrier protein] <=> trans-Oct-2-enoyl-[acp]. (3R)-3-Hydroxyoctanoyl-[acyl-carrier protein] <=> trans-Oct-2-enoyl-[acp] + H2O (R04537, EC 4.2.1.59). Catalysed by 3-hydroxyacyl-[acyl-carrier protein] dehydratase / trans-2-decenoyl-[acyl-carrier protein] isomerase: fabA; 3-hydroxyacyl-[acyl-carrier-protein] dehydratase: fabZ.
(12) trans-Oct-2-enoyl-[acp] <=> Octanoyl-[acp]. Reaction R04958 or R04959.
(13) Octanoyl-[acp] + Malonyl-[acyl-carrier protein] => 3-Oxodecanoyl-[acp]. Octanoyl-[acp] + Malonyl-[acyl-carrier protein] <=> 3-Oxodecanoyl-[acp] + CO2 + Acyl-carrier protein (R04960, EC 2.3.1.41). Catalysed by 3-oxoacyl-[acyl-carrier-protein] synthase I: D3795_00765.
(14) 3-Oxodecanoyl-[acp] <=> (3R)-3-Hydroxydecanoyl-[acyl-carrier protein]. Reaction R04534.
(15) (3R)-3-Hydroxydecanoyl-[acyl-carrier protein] <=> trans-Dec-2-enoyl-[acp]. (3R)-3-Hydroxydecanoyl-[acyl-carrier protein] <=> trans-Dec-2-enoyl-[acp] + H2O (R04535, EC 4.2.1.59). Catalysed by 3-hydroxyacyl-[acyl-carrier protein] dehydratase / trans-2-decenoyl-[acyl-carrier protein] isomerase: fabA; 3-hydroxyacyl-[acyl-carrier-protein] dehydratase: fabZ.
(16) trans-Dec-2-enoyl-[acp] <=> Decanoyl-[acp]. Reaction R04961 or R04962.
(17) Decanoyl-[acp] + Malonyl-[acyl-carrier protein] => 3-Oxododecanoyl-[acp]. Decanoyl-[acp] + Malonyl-[acyl-carrier protein] <=> 3-Oxododecanoyl-[acp] + CO2 + Acyl-carrier protein (R04963, EC 2.3.1.41). Catalysed by 3-oxoacyl-[acyl-carrier-protein] synthase I: D3795_00765.
(18) 3-Oxododecanoyl-[acp] <=> (3R)-3-Hydroxydodecanoyl-[acyl-carrier protein]. Reaction R04964.
(19) (3R)-3-Hydroxydodecanoyl-[acyl-carrier protein] <=> trans-Dodec-2-enoyl-[acp]. (3R)-3-Hydroxydodecanoyl-[acyl-carrier protein] <=> trans-Dodec-2-enoyl-[acp] + H2O (R04965, EC 4.2.1.59). Catalysed by 3-hydroxyacyl-[acyl-carrier protein] dehydratase / trans-2-decenoyl-[acyl-carrier protein] isomerase: fabA; 3-hydroxyacyl-[acyl-carrier-protein] dehydratase: fabZ.
(20) trans-Dodec-2-enoyl-[acp] <=> Dodecanoyl-[acyl-carrier protein]. Reaction R04724 or R04725.
(21) Dodecanoyl-[acyl-carrier protein] + Malonyl-[acyl-carrier protein] => 3-Oxotetradecanoyl-[acp]. Dodecanoyl-[acyl-carrier protein] + Malonyl-[acyl-carrier protein] <=> 3-Oxotetradecanoyl-[acp] + CO2 + Acyl-carrier protein (R04726, EC 2.3.1.41). Catalysed by 3-oxoacyl-[acyl-carrier-protein] synthase I: D3795_00765.
(22) 3-Oxotetradecanoyl-[acp] <=> (3R)-3-Hydroxytetradecanoyl-[acyl-carrier protein]. Reaction R04566.
(23) (3R)-3-Hydroxytetradecanoyl-[acyl-carrier protein] <=> trans-Tetradec-2-enoyl-[acp]. (3R)-3-Hydroxytetradecanoyl-[acyl-carrier protein] <=> trans-Tetradec-2-enoyl-[acp] + H2O (R04568, EC 4.2.1.59). Catalysed by 3-hydroxyacyl-[acyl-carrier protein] dehydratase / trans-2-decenoyl-[acyl-carrier protein] isomerase: fabA; 3-hydroxyacyl-[acyl-carrier-protein] dehydratase: fabZ.
(24) trans-Tetradec-2-enoyl-[acp] <=> Tetradecanoyl-[acp]. Reaction R04966 or R04967.
(25) Tetradecanoyl-[acp] + Malonyl-[acyl-carrier protein] => 3-Oxohexadecanoyl-[acp]. Tetradecanoyl-[acp] + Malonyl-[acyl-carrier protein] <=> 3-Oxohexadecanoyl-[acp] + CO2 + Acyl-carrier protein (R04968, EC 2.3.1.41). Catalysed by 3-oxoacyl-[acyl-carrier-protein] synthase I: D3795_00765.
(26) 3-Oxohexadecanoyl-[acp] <=> (3R)-3-Hydroxypalmitoyl-[acyl-carrier protein]. Reaction R04543.
(27) (3R)-3-Hydroxypalmitoyl-[acyl-carrier protein] <=> trans-Hexadec-2-enoyl-[acp]. (3R)-3-Hydroxypalmitoyl-[acyl-carrier protein] <=> trans-Hexadec-2-enoyl-[acp] + H2O (R04544, EC 4.2.1.59). Catalysed by 3-hydroxyacyl-[acyl-carrier protein] dehydratase / trans-2-decenoyl-[acyl-carrier protein] isomerase: fabA; 3-hydroxyacyl-[acyl-carrier-protein] dehydratase: fabZ.
(28) trans-Hexadec-2-enoyl-[acp] <=> Hexadecanoyl-[acp]. Reaction R04969 or R04970.

[Further reactions]
- Acetyl-CoA <=> Malonyl-CoA. ATP + Acetyl-CoA + HCO3- <=> ADP + Orthophosphate + Malonyl-CoA (R00742, EC 6.4.1.2). Catalysed by acetyl-CoA carboxylase, biotin carboxylase subunit: accC (D3795_06975).
- Malonyl-CoA => Malonyl-[acyl-carrier protein]. Malonyl-CoA + Acyl-carrier protein <=> CoA + Malonyl-[acyl-carrier protein] (R01626, EC 2.3.1.39). Catalysed by [acyl-carrier-protein] S-malonyltransferase: fabD (D3795_02700).
- Hexadecanoic acid => Palmitoyl-CoA. ATP + Hexadecanoic acid + CoA <=> AMP + Palmitoyl-CoA + Diphosphate (R01280, EC 6.2.1.3). Catalysed by long-chain-fatty-acid---CoA ligase: fadD (D3795_01620).
- Acyl-[acyl-carrier protein] + Malonyl-[acyl-carrier protein] => 3-Oxoacyl-[acyl-carrier protein]. Acyl-[acyl-carrier protein] + Malonyl-[acyl-carrier protein] <=> 3-Oxoacyl-[acyl-carrier protein] + CO2 + Acyl-carrier protein (R02768, EC 2.3.1.41). Catalysed by 3-oxoacyl-[acyl-carrier-protein] synthase I: D3795_00765.
- (3R)-3-Hydroxyacyl-[acyl-carrier protein] <=> trans-2,3-Dehydroacyl-[acyl-carrier protein]. (3R)-3-Hydroxyacyl-[acyl-carrier protein] <=> trans-2,3-Dehydroacyl-[acyl-carrier protein] + H2O (R10208, EC 4.2.1.59). Catalysed by 3-hydroxyacyl-[acyl-carrier protein] dehydratase / trans-2-decenoyl-[acyl-carrier protein] isomerase: fabA; 3-hydroxyacyl-[acyl-carrier-protein] dehydratase: fabZ.
- Hexadecanoyl-[acp] + Malonyl-[acyl-carrier protein] => 3-Oxostearoyl-[acp]. Hexadecanoyl-[acp] + Malonyl-[acyl-carrier protein] <=> 3-Oxostearoyl-[acp] + Acyl-carrier protein + CO2 (R07762, EC 2.3.1.41). Catalysed by 3-oxoacyl-[acyl-carrier-protein] synthase I: D3795_00765.
- (3R)-3-Hydroxyoctadecanoyl-[acyl-carrier protein] <=> (2E)-Octadecenoyl-[acp]. (3R)-3-Hydroxyoctadecanoyl-[acyl-carrier protein] <=> (2E)-Octadecenoyl-[acp] + H2O (R07764, EC 2.3.1.-, 4.2.1.-). Catalysed by 3-hydroxyacyl-[acyl-carrier-protein] dehydratase: fabZ.
- trans-Dec-2-enoyl-[acp] <=> cis-Dec-3-enoyl-[acp] (R07639, EC 5.3.3.14). Catalysed by 3-hydroxyacyl-[acyl-carrier protein] dehydratase / trans-2-decenoyl-[acyl-carrier protein] isomerase: fabA.
- Long-chain fatty acid => Long-chain acyl-CoA. ATP + Long-chain fatty acid + CoA <=> AMP + Diphosphate + Long-chain acyl-CoA (R00390, EC 6.2.1.3). Catalysed by long-chain-fatty-acid---CoA ligase: fadD.

[Modules complete in this genome]
- beta-Oxidation, acyl-CoA synthesis (M00086)
- Fatty acid biosynthesis, elongation (M00083)
